Carbon fixation in photosynthetic organisms - Shewanella woodyi
KEGG pathway swd00710
Organism: Shewanella woodyi (Prokaryotes > Bacteria > other Gammaproteobacteria > Shewanella)
Projected from a reference pathway through KEGG orthologs, so not all of it need apply to this organism.
Class: Metabolism > Energy metabolism

CAM (Crassulacean acid metabolism), dark (module M00168, complete in this genome)
1) Phosphoenolpyruvate + CO2 => Oxaloacetate. Orthophosphate + Oxaloacetate <=> H2O + Phosphoenolpyruvate + CO2 (R00345, EC 4.1.1.31). Catalysed by phosphoenolpyruvate carboxylase: Swoo_0327.
2) Oxaloacetate => (S)-Malate. (S)-Malate + NAD+ <=> Oxaloacetate + NADH + H+ (R00342, EC 1.1.1.37). Catalysed by malate dehydrogenase: Swoo_1002.

Reductive pentose phosphate cycle (Calvin cycle) (module M00165, partly present)
1) CO2 + D-Ribulose 1,5-bisphosphate => 3-Phospho-D-glycerate. Reaction R00024. No gene is listed for this step.
2) 3-Phospho-D-glycerate => 3-Phospho-D-glyceroyl phosphate. ATP + 3-Phospho-D-glycerate <=> ADP + 3-Phospho-D-glyceroyl phosphate (R01512, EC 2.7.2.3). Catalysed by phosphoglycerate kinase: Swoo_0878.
3) 3-Phospho-D-glyceroyl phosphate => D-Glyceraldehyde 3-phosphate. D-Glyceraldehyde 3-phosphate + Orthophosphate + NAD+ <=> 3-Phospho-D-glyceroyl phosphate + NADH + H+ (R01061, EC 1.2.1.12). Catalysed by glyceraldehyde 3-phosphate dehydrogenase (phosphorylating): Swoo_2393, Swoo_2395.
4) D-Glyceraldehyde 3-phosphate <=> Glycerone phosphate (R01015, EC 5.3.1.1). Catalysed by triosephosphate isomerase (TIM): Swoo_3565.
5) D-Glyceraldehyde 3-phosphate + Glycerone phosphate => D-Fructose 1,6-bisphosphate. D-Fructose 1,6-bisphosphate <=> Glycerone phosphate + D-Glyceraldehyde 3-phosphate (R01068, EC 4.1.2.13). Catalysed by fructose-bisphosphate aldolase, class II: Swoo_0879.
6) D-Fructose 1,6-bisphosphate => D-Fructose 6-phosphate. D-Fructose 1,6-bisphosphate + H2O <=> D-Fructose 6-phosphate + Orthophosphate (R00762, EC 3.1.3.11). Catalysed by fructose-1,6-bisphosphatase I: Swoo_3770.
7) D-Fructose 6-phosphate + D-Glyceraldehyde 3-phosphate <=> D-Erythrose 4-phosphate + D-Xylulose 5-phosphate (R01067, EC 2.2.1.1). Catalysed by transketolase: Swoo_0876.
8) D-Erythrose 4-phosphate + Glycerone phosphate => Sedoheptulose 1,7-bisphosphate. Sedoheptulose 1,7-bisphosphate <=> Glycerone phosphate + D-Erythrose 4-phosphate (R01829, EC 4.1.2.13). Catalysed by fructose-bisphosphate aldolase, class II: Swoo_0879.
9) From the product of step 7: D-Erythrose 4-phosphate + D-Fructose 6-phosphate => Sedoheptulose 7-phosphate + D-Glyceraldehyde 3-phosphate. Sedoheptulose 7-phosphate + D-Glyceraldehyde 3-phosphate <=> D-Erythrose 4-phosphate + D-Fructose 6-phosphate (R08575, EC 2.2.1.2). Catalysed by transaldolase: Swoo_1280.
10) From the product of step 8: Sedoheptulose 1,7-bisphosphate => Sedoheptulose 7-phosphate. Reaction R01845. No gene is listed for this step.
11) Sedoheptulose 7-phosphate + D-Glyceraldehyde 3-phosphate <=> D-Ribose 5-phosphate + D-Xylulose 5-phosphate (R01641, EC 2.2.1.1). Catalysed by transketolase: Swoo_0876.
12) D-Ribose 5-phosphate <=> D-Ribulose 5-phosphate (R01056, EC 5.3.1.6). Catalysed by ribose 5-phosphate isomerase A: Swoo_0955.
13) From the product of step 11: D-Xylulose 5-phosphate => D-Ribulose 5-phosphate. D-Ribulose 5-phosphate <=> D-Xylulose 5-phosphate (R01529, EC 5.1.3.1). Catalysed by ribulose-phosphate 3-epimerase: Swoo_0346.
14) D-Ribulose 5-phosphate => D-Ribulose 1,5-bisphosphate. ATP + D-Ribulose 5-phosphate <=> ADP + D-Ribulose 1,5-bisphosphate (R01523, EC 2.7.1.19). Catalysed by phosphoribulokinase: Swoo_0668.

Further reactions
* Oxaloacetate => Phosphoenolpyruvate. ATP + Oxaloacetate <=> ADP + Phosphoenolpyruvate + CO2 (R00341, EC 4.1.1.49). Catalysed by phosphoenolpyruvate carboxykinase (ATP): Swoo_4740.
* (S)-Malate <=> Pyruvate + CO2. (S)-Malate + NADP+ <=> Pyruvate + CO2 + NADPH + H+ (R00216, EC 1.1.1.40). Catalysed by malate dehydrogenase (oxaloacetate-decarboxylating)(NADP+): Swoo_4423.

Modules complete in this genome
* CAM (Crassulacean acid metabolism), dark (M00168)
